# Enzyme classification > EC_2 transferases > EC_2.7 transferase transferring phosphorus-containing group

Organism: Erigeron canadensis
Source: MapMan bin assignment (PLAZA 5.0)

Genes assigned to this bin (431):
ECA029G0001 ECA188G0003 ECA232G0008 ECA232G0200 ECA232G0249 ECA232G0313 ECA232G0455 ECA232G0683 ECA232G0727 ECA232G0731 ECA232G0913 ECA232G0972 ECA232G1019 ECA232G1150 ECA232G1312 ECA232G1573 ECA232G1595 ECA232G1683 ECA232G1731 ECA232G1956 ECA232G1958 ECA232G1980 ECA232G2033 ECA232G2047 ECA232G2198
ECA232G2220 ECA232G2238 ECA232G2505 ECA232G2880 ECA232G3042 ECA232G3048 ECA232G3082 ECA232G3094 ECA232G3211 ECA232G3405 ECA232G3426 ECA232G3780 ECA232G4182 ECA232G4189 ECA232G4209 ECA232G4603 ECA232G4752 ECA232G4888 ECA232G5053 ECA233G0080 ECA233G0153 ECA233G0207 ECA233G0321 ECA233G0677 ECA233G0690
ECA233G0777 ECA233G0869 ECA233G0887 ECA233G1042 ECA233G1245 ECA233G1275 ECA233G1356 ECA233G1371 ECA233G1379 ECA233G1409 ECA233G1575 ECA233G1671 ECA233G1709 ECA233G1806 ECA233G1889 ECA233G2228 ECA233G2231 ECA233G2326 ECA233G2539 ECA233G2580 ECA233G2730 ECA233G2770 ECA233G3261 ECA233G3326 ECA233G3398
ECA233G3563 ECA233G3582 ECA233G3668 ECA233G3806 ECA233G3837 ECA233G3906 ECA233G4316 ECA233G4412 ECA233G4507 ECA233G4524 ECA233G4831 ECA233G5020 ECA233G5119 ECA233G5151 ECA233G5198 ECA233G5236 ECA233G5244 ECA233G5348 ECA233G5379 ECA233G5409 ECA233G5599 ECA233G5838 ECA233G5886 ECA233G5907 ECA233G6224
ECA234G0046 ECA234G0168 ECA234G0382 ECA234G0666 ECA234G0726 ECA234G0844 ECA234G0858 ECA234G0948 ECA234G1064 ECA234G1220 ECA234G1512 ECA234G1577 ECA234G1629 ECA234G1773 ECA234G1868 ECA234G2020 ECA234G2144 ECA234G2174 ECA234G2201 ECA234G2231 ECA234G2247 ECA234G2600 ECA234G2771 ECA234G2795 ECA234G2801
ECA234G3140 ECA234G3463 ECA234G3489 ECA234G3503 ECA234G3593 ECA234G3621 ECA234G3646 ECA234G3815 ECA234G3860 ECA234G3873 ECA234G3928 ECA234G3967 ECA234G4075 ECA234G4224 ECA234G4692 ECA234G4761 ECA234G4805 ECA236G0068 ECA236G0233 ECA236G0473 ECA236G0701 ECA236G1045 ECA236G1316 ECA236G1318 ECA236G1319
ECA236G1357 ECA236G1436 ECA236G1609 ECA236G1784 ECA236G2284 ECA236G2317 ECA236G2320 ECA236G2689 ECA236G2717 ECA236G2835 ECA236G3087 ECA236G3633 ECA236G3795 ECA236G4098 ECA236G4278 ECA236G4467 ECA236G4487 ECA236G4552 ECA236G4574 ECA236G5131 ECA238G0005 ECA238G0047 ECA238G0049 ECA238G0060 ECA238G0167
ECA238G0208 ECA238G0469 ECA238G0940 ECA238G0991 ECA238G1034 ECA238G1382 ECA238G1544 ECA238G1622 ECA238G1783 ECA238G1828 ECA238G1830 ECA238G2109 ECA238G2346 ECA238G2446 ECA238G2525 ECA238G2692 ECA238G2827 ECA238G2936 ECA238G3211 ECA238G3231 ECA238G3307 ECA238G3398 ECA238G3405 ECA238G3421 ECA238G3477
ECA238G3494 ECA238G3645 ECA238G3750 ECA238G3813 ECA238G4137 ECA238G4151 ECA238G4166 ECA238G4300 ECA238G4316 ECA238G4356 ECA238G4630 ECA238G4845 ECA240G0009 ECA240G0011 ECA240G0057 ECA240G0109 ECA240G0158 ECA240G0239 ECA240G0245 ECA240G0330 ECA240G0401 ECA240G0404 ECA240G0434 ECA240G0449 ECA240G0546
ECA240G0895 ECA240G0983 ECA240G1025 ECA240G1130 ECA240G1132 ECA240G1217 ECA240G1223 ECA240G1369 ECA240G1413 ECA240G1456 ECA240G1550 ECA240G1671 ECA240G1740 ECA240G1761 ECA240G2073 ECA240G2224 ECA240G2299 ECA240G2326 ECA240G2521 ECA240G2724 ECA240G2737 ECA240G2834 ECA240G2872 ECA240G2908 ECA240G2925
ECA240G2957 ECA240G3005 ECA240G3007 ECA240G3017 ECA240G3064 ECA240G3127 ECA240G3337 ECA240G3416 ECA240G3536 ECA240G3622 ECA240G3638 ECA240G3674 ECA240G3681 ECA240G3682 ECA240G3695 ECA240G3771 ECA240G3784 ECA240G3911 ECA240G3929 ECA240G3947 ECA240G4080 ECA240G4199 ECA240G4337 ECA240G4343 ECA240G4375
ECA240G4376 ECA240G4437 ECA240G4469 ECA240G4507 ECA240G4640 ECA240G4667 ECA240G4780 ECA246G0173 ECA246G0223 ECA246G0379 ECA246G0729 ECA246G0780 ECA246G1384 ECA246G1402 ECA246G1585 ECA246G1899 ECA246G2578 ECA246G2684 ECA246G2816 ECA246G2960 ECA246G3137 ECA246G3162 ECA246G3360 ECA246G3769 ECA246G3788
ECA246G4062 ECA246G4068 ECA246G4105 ECA246G4144 ECA246G4317 ECA246G4395 ECA246G4484 ECA246G4713 ECA246G4797 ECA246G5052 ECA246G5062 ECA247G0159 ECA247G0243 ECA247G0307 ECA247G0534 ECA247G0667 ECA247G0698 ECA247G0735 ECA247G1027 ECA247G1061 ECA247G1076 ECA247G1082 ECA247G1111 ECA247G1146 ECA247G1154
ECA247G1167 ECA247G1207 ECA247G1293 ECA247G1366 ECA247G1406 ECA247G1436 ECA247G1466 ECA247G1527 ECA247G1623 ECA247G1650 ECA247G1931 ECA247G1937 ECA247G1957 ECA247G2020 ECA247G2102 ECA247G2178 ECA247G2252 ECA247G2412 ECA247G2464 ECA247G2572 ECA247G2592 ECA247G2640 ECA247G2697 ECA247G2817 ECA247G2884
ECA247G2906 ECA247G2967 ECA247G3029 ECA247G3301 ECA247G3307 ECA247G3370 ECA247G3647 ECA247G3821 ECA247G3849 ECA247G4006 ECA247G4136 ECA248G0072 ECA248G0155 ECA248G0384 ECA248G0386 ECA248G0433 ECA248G0453 ECA248G0463 ECA248G0464 ECA248G0558 ECA248G0564 ECA248G0590 ECA248G0639 ECA248G0655 ECA248G0701
ECA248G0745 ECA248G0790 ECA248G0815 ECA248G0843 ECA248G0853 ECA248G0877 ECA248G0958 ECA248G1035 ECA248G1180 ECA248G1209 ECA248G1271 ECA248G1275 ECA248G1289 ECA248G1470 ECA248G1511 ECA248G1676 ECA248G1767 ECA248G1831 ECA248G1980 ECA248G1994 ECA248G2039 ECA248G2094 ECA248G2118 ECA248G2121 ECA248G2193
ECA248G2291 ECA248G2349 ECA248G2363 ECA248G2373 ECA248G2464 ECA248G2510 ECA248G2554 ECA248G2607 ECA248G2662 ECA248G2901 ECA248G2919 ECA248G3168 ECA248G3201 ECA248G3202 ECA248G3248 ECA248G3270 ECA248G3325 ECA248G3423 ECA248G3439 ECA248G3589 ECA248G3637 ECA248G3654 ECA248G3666 ECA248G3694 ECA248G3709
ECA248G3742 ECA248G3832 ECA248G3842 ECA248G3906 ECA248G3921 ECA285G0004

Identifier: 50.2.7
Parent bin: Enzyme classification > EC_2 transferases
